1841481 (GEMsforTrophicLevels): Artificial reactions
Organism: Seriola lalandi dorsalis
18 reactions.

1. HMR_9725
   NADP+ [cytosol] + NADPH [nucleus] <=> NADP+ [nucleus] + NADPH [cytosol]

2. vitaminA
   11-cis-retinol [cytosol] + 18-hydroxy-all-trans-retinoate [cytosol] + 18-hydroxy-all-trans-retinoate [endoplasmic reticulum] + 4-hydroxyvitamin A1 [cytosol] + 4-hydroxyvitamin A1 [endoplasmic reticulum] + 4-OH-13-cis-retinal [cytosol] + 4-OH-13-cis-retinal [endoplasmic reticulum] + 4-OH-retinal [cytosol] + 4-OH-retinal [endoplasmic reticulum] + 4-oxo-13-cis-retinoate [endoplasmic reticulum] + 4-oxo-9-cis-retinal [cytosol] + 4-oxo-9-cis-retinal [endoplasmic reticulum] + 4-oxo-9-cis-retinoyl-beta-glucuronide [cytosol] + 4-oxo-9-cis-retinoyl-beta-glucuronide [endoplasmic reticulum] + 4-oxo-all-trans-retinoate [cytosol] + 4-oxo-all-trans-retinoate [endoplasmic reticulum] + 4-oxoretinol [cytosol] + 5,8-epoxy-13-cis-retinoate [cytosol] + 9-cis-retinol [cytosol] + N-retinylidene-N-retinylethanolamine [cytosol] => vitamin A derivatives [cytosol]

3. cofactors_vitamins
   [protein]-N6-(lipoyl)lysine [cytosol] + biotin [cytosol] + CoA [cytosol] + cobamide-coenzyme [mitochondria] + cytochrome-C [mitochondria] + FADH2 [cytosol] + L-carnitine [cytosol] + NADH [cytosol] + NADPH [cytosol] + riboflavin [cytosol] + tetrahydrobiopterin [cytosol] + THF [cytosol] + ubiquinol [mitochondria] + 0.1 vitamin A derivatives [cytosol] + 0.1 vitamin D derivatives [cytosol] + 0.1 vitamin E derivatives [cytosol] => cofactors and vitamins [cytosol]

4. biomass_components
   alanine [cytosol] + arginine [cytosol] + asparagine [cytosol] + aspartate [cytosol] + cholesterol [cytosol] + cholesterol-ester pool [endoplasmic reticulum] + CL pool [cytosol] + cysteine [cytosol] + DNA [nucleus] + DNA-5-methylcytosine [nucleus] + glutamate [cytosol] + glutamine [cytosol] + glycine [cytosol] + histidine [cytosol] + isoleucine [cytosol] + leucine [cytosol] + lipid droplet [cytosol] + lysine [cytosol] + methionine [cytosol] + phenylalanine [cytosol] + phosphatidate-LD-TAG pool [cytosol] + PI pool [cytosol] + proline [cytosol] + RNA [cytosol] + serine [cytosol] + SM pool [cytosol] + threonine [cytosol] + tryptophan [cytosol] + tyrosine [cytosol] + valine [cytosol] + glycogen [cytosol] + cofactors and vitamins [cytosol] => biomass [cytosol] Closed in the default model.

5. HMR Biomass Renal Cancer Reaction (biomass_HMR_RenalCancer), EC 2.5.1.18
   0.0031466 1,2-diacylglycerol-LD-TAG pool [cytosol] + 0.0012642 2-lysolecithin pool [cytosol] + 0.11871 alanine [cytosol] + 0.0009274 arginine [cytosol] + 0.012056 asparagine [cytosol] + 0.69277 aspartate [cytosol] + 0.0082708 cholesterol [cytosol] + 0.0065713 cholesterol-ester pool [endoplasmic reticulum] + 0.00057356 CL pool [cytosol] + 0.0012056 cysteine [cytosol] + 0.007581 DNA [nucleus] + 0.16786 glutamate [cytosol] + 0.19104 glutamine [cytosol] + 0.13911 glycine [cytosol] + 0.028749 histidine [cytosol] + 0.0037096 isoleucine [cytosol] + 0.011129 leucine [cytosol] + 0.009274 lysine [cytosol] + 0.0018548 methionine [cytosol] + 0.017171 PC-LD pool [cytosol] + 0.020051 PE-LD pool [cytosol] + 0.0037096 phenylalanine [cytosol] + 0.016414 phosphatidate-LD-TAG pool [cytosol] + 0.0030972 PI pool [cytosol] + 0.017992 proline [cytosol] + 0.005891 PS-LD pool [cytosol] + 0.0308145 RNA [cytosol] + 0.037096 serine [cytosol] + 0.0024143 SM pool [cytosol] + 0.027482 TAG-LD pool [cytosol] + 0.020403 threonine [cytosol] + 0.0009274 tryptophan [cytosol] + 0.0055644 tyrosine [cytosol] + 0.012056 valine [cytosol] + 0.26551 glycogen [cytosol] + 0.001 cofactors and vitamins [cytosol] + 0.0038601 1-acylglycerol-3P pool [cytosol] => biomass [cytosol] Closed in the default model.

6. vitaminD
   24-oxo-1alpha,23,25-trihydroxyvitamin D3 [cytosol] + 24-oxo-1alpha,23,25-trihydroxyvitamin D3 [mitochondria] + 25-hydroxyvitamin D3-26,23-lactone [cytosol] + 25-hydroxyvitamin D3-26,23-lactone [mitochondria] => vitamin D derivatives [cytosol]

7. vitaminE
   3-carboxy-alpha-chromanol + gamma-CEHC-glucuronide => vitamin E derivatives  (cytosol)

8. xenobiotics
   (1aalpha,2beta,3alpha,11calpha)-1a,2,3,11c-tetrahydro-6,11-dimethylbenzo[6,7]phenanthro[3,4-b]oxirene-2,3-diol [cytosol] + (1R)-hydroxy-(2R)-glutathionyl-1,2-dihydronaphthalene [cytosol] + (1S)-hydroxy-(2S)-glutathionyl-1,2-dihydronaphthalene [cytosol] + 1,2-dihydroxy-3,4-epoxy-1,2,3,4-tetrahydronaphthalene [cytosol] + 1,2-naphthoquinone [cytosol] + 1,4-naphthoquinone [cytosol] + 1-naphthylamine [cytosol] + 1-nitro-5,6-dihydroxy-dihydronaphthalene [cytosol] + 1-nitro-5-glutathionyl-6-hydroxy-5,6-dihydronaphthalene [cytosol] + 1-nitro-5-hydroxy-6-glutathionyl-5,6-dihydronaphthalene [cytosol] + 1-nitro-7-glutathionyl-8-hydroxy-7,8-dihydronaphthalene [cytosol] + 1-nitro-7-hydroxy-8-glutathionyl-7,8-dihydronaphthalene [cytosol] + 2,2-dichloro-1,1-ethanediol [cytosol] + 2,3-dihydro-2-S-glutathionyl-3-hydroxy bromobenzene [cytosol] + 2-bromophenol [cytosol] + 3,4-dihydro-3-hydroxy-4-S-glutathionyl bromobenzene [cytosol] + 3-succinoylpyridine [cytosol] + 4-(methylnitrosamino)-1-(1-oxido-3-pyridinyl)-1-butanone [cytosol] + 4-(methylnitrosamino)-1-(3-pyridyl)-1-butanol glucuronide [cytosol] + 4-(methylnitrosamino)-1-(3-pyridyl-N-oxide)-1-butanol [cytosol] + 4,5-dihydro-4-hydroxy-5-S-glutathionyl-benzo[a]pyrene [cytosol] + 4-bromo-3,5-cyclohexadiene-1,2-dione [cytosol] + 6-[2,3-dihydroxy-1-(hydroxymethyl)propyl]-1,2-dihydro-7-hydroxy-9-methoxy-cyclopenta[c][1]benzopyran-3,4-dione [cytosol] + 7,8-dihydro-7-hydroxy-8-S-glutathionyl-benzo[a]pyrene [cytosol] + 7-hydroxymethyl-12-methylbenz[a]anthracene sulfate [cytosol] + 9-hydroxybenzo[a]pyrene-4,5-oxide [cytosol] + aflatoxin B1-endo-8,9-epoxide [cytosol] + aflatoxin B1-exo-8,9-epoxide-GSH [cytosol] + aflatoxin M1-8,9-epoxide [cytosol] + aflatoxin Q1 [cytosol] + benzo[a]pyrene-7,8-dihydrodiol-9,10-oxide [cytosol] + dichloroacetate [cytosol] + gamma-hydroxy-3-pyridinebutanoate [cytosol] + 2 hydrobromic acid [cytosol] + hydrochloride [cytosol] + nitrogen [cytosol] + NNAL-N-glucuronide [cytosol] + N-nitrosomethanamine [cytosol] + S-(1,2-dichlorovinyl)glutathione [cytosol] + S-(2,2-dichloro-1-hydroxy)ethyl glutathione [cytosol] + S-(2-hydroxyethyl)glutathione [cytosol] + trans-5,6-dihydro-5,6-dihydroxy-7,12-dimethylbenz[a]anthracene [cytosol] + trichloroethanol glucuronide [cytosol] => xenobiotics [extracellular]

9. arachidonates
   (11R)-HPETE [cytosol] + (13E)-11alpha-hydroxy-9,15-dioxoprost-13-enoate [cytosol] + (13E)-tetranor-16-carboxy-LTE4 [peroxisome] + (18R)-hydroxy-(5Z,8Z,11Z,14Z,16E)-eicosapentaenoic acid [cytosol] + 10,11-dihydro-12R-hydroxy-LTC4 [cytosol] + 10,11-dihydro-12R-hydroxy-LTC4 [mitochondria] + 10,11-dihydro-12R-hydroxy-LTC4 [peroxisome] + 10-HETE [cytosol] + 10-HETE [endoplasmic reticulum] + 10-hydroxy-octadec-(12Z)-enoate-9-beta-D-glucuronide [cytosol] + 10-hydroxy-octadec-(12Z)-enoate-9-beta-D-glucuronide [endoplasmic reticulum] + 11,12,15-THETA [cytosol] + 11,12-DHET [cytosol] + 11,12-dihydroxy-(5E,7E,9E,14Z)-eicosatetraenoate [cytosol] + 11,14,15-THETA [cytosol] + 11,15-cyclo-8,12,14-trihydroxy-(5Z,9E)-eicosadienoic acid [cytosol] + 11beta-hydroxyandrost-4-ene-3,17-dione [cytosol] + 11beta-hydroxyandrost-4-ene-3,17-dione [mitochondria] + 11beta-hydroxyandrost-4-ene-3,17-dione [endoplasmic reticulum] + 11-dehydro-thromboxane B2 [cytosol] + 11-HETE [cytosol] + 11-HpODE [cytosol] + 11-trans-LTE4 [cytosol] + 12(R)-HPETE [cytosol] + 12(S)-HHT [cytosol] + 12,20-diHETE [cytosol] + 12,20-diHETE [endoplasmic reticulum] + 12,20-dioxo-LTB4 [cytosol] + 12-epi-LTB4 [cytosol] + 12-hetre [cytosol] + 12-hydroperoxyeicosatetraenoate-glyceryl-ester [cytosol] + 12-hydroxy-13-O-D-glucuronoside-octadec-(9Z)-enoate [cytosol] + 12-hydroxy-13-O-D-glucuronoside-octadec-(9Z)-enoate [endoplasmic reticulum] + 12-hydroxy-arachidonate [endoplasmic reticulum] + 12-O-D-glucuronoside-13-hydroxyoctadec-(9Z)-enoate [cytosol] + 12-O-D-glucuronoside-13-hydroxyoctadec-(9Z)-enoate [endoplasmic reticulum] + 12-oxo-10,11-dihydro-20-COOH-LTB4 [cytosol] + 12-oxo-10,11-dihydro-20-COOH-LTB4 [endoplasmic reticulum] + 12-oxo-c-LTB3 [endoplasmic reticulum] + 12-oxoETE [cytosol] + 13(S)-HODE [cytosol] + 13,14-dihydro-15-keto-PGD2 [cytosol] + 13,14-dihydro-lipoxin A4 [cytosol] + 13-cis-retinoyl-beta-D-glucuronide [endoplasmic reticulum] + 13-HETE [cytosol] + 14,15-DHET [cytosol] + 14,15-EET [endoplasmic reticulum] + 15(S)-HEPE [cytosol] + 15(S)-HETrE [cytosol] + 15-deoxy-delta-12,14-PGD2 [cytosol] + 15-deoxy-delta-12,14-PGJ2 [cytosol] + 15-deoxy-PGD2 [cytosol] + 15-epi-lipoxin A4 [cytosol] + 15-epi-lipoxin A4 [peroxisome] + 15-epi-lipoxin A4 [endoplasmic reticulum] + 15-epi-lipoxin A5 [cytosol] + 15-epi-lipoxin A5 [peroxisome] + 15-epi-lipoxin A5 [endoplasmic reticulum] + 15-epi-lipoxin B4 [cytosol] + 15-epi-lipoxin B4 [peroxisome] + 15-epi-lipoxin B4 [endoplasmic reticulum] + 15-epi-lipoxin B5 [cytosol] + 15-epi-lipoxin B5 [peroxisome] + 15-epi-lipoxin B5 [endoplasmic reticulum] + 15-keto-prostaglandin F2alpha [cytosol] + 15-oxo-prostaglandin E2-glyceryl ester [cytosol] + 16(R)-HETE [cytosol] + 16,18-oxo-18-CoA-dinor-LTE4 [peroxisome] + 17-HETE [cytosol] + 18-COOH-LTB4 [mitochondria] + 18-COOH-LTE4 [peroxisome] + 18-HETE [cytosol] + 18-hydroxy-arachidonate [endoplasmic reticulum] + 19(S)-HETE [cytosol] + 20-hydroxy-5S-HETE [cytosol] + 20-hydroxy-LTB5 [cytosol] + 20-hydroxy-LTB5 [endoplasmic reticulum] + 20-OH-hepoxilin A3 [cytosol] + 20-OH-hepoxilin A3 [endoplasmic reticulum] + 20-trihydroxy-LTB4 [cytosol] + 3(S),10(R)-OH-octadeca-6-trans-4,12-cis-trienoate [mitochondria] + 3(S),10(R)-OH-octadeca-6-trans-4,12-cis-trienoate [peroxisome] + 5(S),6(S)-epoxy-15(R)-HEPE [nucleus] + 5(S)-HEPE [peroxisome] + 5(S)-HpEPE [nucleus] + 5,12,18R-TriHEPE [cytosol] + 5,12,20-TriHETE [cytosol] + 5,12-dihydroxy-(6E)-LTB5 [cytosol] + 5,15-DiHETE [cytosol] + 5,6-DHET [cytosol] + 5,6-EET [endoplasmic reticulum] + 5,6-epoxy-(8Z)-tetradecenoic acid [cytosol] + 5-oxo-12(R)-hydroxy-eicosa-(8E,10E,14Z)-trienoyl-CoA [cytosol] + 5-oxo-12(R)-hydroxy-eicosa-(8E,10E,14Z)-trienoyl-CoA [endoplasmic reticulum] + 5-oxo-12(S)-hydroxy-eicosa-(8E,10E,14Z)-trienoyl-CoA [cytosol] + 5-oxo-12(S)-hydroxy-eicosa-(8E,10E,14Z)-trienoyl-CoA [endoplasmic reticulum] + 6,7-dihydro-12-epi-LTB4 [cytosol] + 6,7-dihydro-12-epi-LTB4 [mitochondria] + 6,7-dihydro-12-epi-LTB4 [peroxisome] + 6,7-dihydro-LTB4 [cytosol] + 6,7-dihydro-LTB4 [mitochondria] + 6,7-dihydro-LTB4 [peroxisome] + 6,7-dihydro-LTB4 [endoplasmic reticulum] + 6-oxo-prostaglandin E1 [cytosol] + 6-oxo-prostaglandin F1alpha [endoplasmic reticulum] + 6-trans-12-epi-LTB4 [cytosol] + 6-trans-12-epi-LTB4 [mitochondria] + 6-trans-12-epi-LTB4 [peroxisome] + 6-trans-LTB4 [cytosol] + 6-trans-LTB4 [mitochondria] + 6-trans-LTB4 [peroxisome] + 7-HETE [cytosol] + 8(S)-HETE [cytosol] + 8,9-DHET [cytosol] + 8,9-EET [endoplasmic reticulum] + 8,9-epoxy-(5Z)-tetradecenoic acid [cytosol] + 8-HETE [cytosol] + 9-HETE [cytosol] + hepoxilin A3-c [cytosol] + hepoxilin A3-c [peroxisome] + leukotriene D5 [cytosol] + lipoxin A4 [nucleus] + lipoxin A4 [peroxisome] + lipoxin A4 [endoplasmic reticulum] + lipoxin B4 [peroxisome] + lipoxin B4 [endoplasmic reticulum] + malonic-dialdehyde [cytosol] + N-acetyl-LTE4 [cytosol] + N-acetyl-LTE4 [nucleus] + omega-carboxy-trinor-LTB4 [mitochondria] + omega-carboxy-trinor-LTB4 [peroxisome] + prostaglandin E2 [endoplasmic reticulum] + prostaglandin E3 [nucleus] + prostaglandin H1 [endoplasmic reticulum] + prostaglandin J2 [endoplasmic reticulum] + prostaglandin-PGB2-glyceryl ester [cytosol] + prostaglandin-PGE2-1-glyceryl ester [cytosol] + prostaglandin-PGE2-3-glyceryl ester [cytosol] + S-(11-hydroxy-9-deoxy-delta12-PGD2)-glutathione [cytosol] + S-(11-OH-9-deoxy-delta9,12-PGD2)-glutathione [cytosol] + S-(PGA1)-glutathione [cytosol] + S-(PGA2)-glutathione [cytosol] + S-(PGJ2)-glutathione [cytosol] + trioxilin A3 [cytosol] + trioxilin A3 [peroxisome] + trioxilin A3 [endoplasmic reticulum] + trioxilin B3 [cytosol] => arachidonate derivatives [extracellular]

10. steroids
   16alpha-hydroxyestrone [cytosol] + 16alpha-hydroxyestrone [endoplasmic reticulum] + 19-hydroxytestosterone [endoplasmic reticulum] + 21-hydroxyallopregnanolone [cytosol] + 27alpha-hydroxy-7-dehydrocholesterol [cytosol] + 2-hydroxy-17beta-estradiol-1-S-glutathione [cytosol] + 2-hydroxy-17beta-estradiol-1-S-glutathione [mitochondria] + 2-hydroxy-17beta-estradiol-1-S-glutathione [peroxisome] + 2-hydroxy-17beta-estradiol-1-S-glutathione [endoplasmic reticulum] + 2-hydroxy-17beta-estradiol-4-S-glutathione [cytosol] + 2-hydroxy-17beta-estradiol-4-S-glutathione [mitochondria] + 2-hydroxy-17beta-estradiol-4-S-glutathione [peroxisome] + 2-hydroxy-17beta-estradiol-4-S-glutathione [endoplasmic reticulum] + 2-hydroxy-3-methoxy-17beta-estradiol [cytosol] + 2-hydroxy-3-methoxyestrone [cytosol] + 2-hydroxyestradiol-17beta [lysosome] + 2-hydroxyestradiol-17beta [endoplasmic reticulum] + 2-hydroxyestrone-1-S-glutathione [cytosol] + 2-hydroxyestrone-1-S-glutathione [mitochondria] + 2-hydroxyestrone-1-S-glutathione [peroxisome] + 2-hydroxyestrone-1-S-glutathione [endoplasmic reticulum] + 2-hydroxyestrone-4-S-glutathione [cytosol] + 2-hydroxyestrone-4-S-glutathione [mitochondria] + 2-hydroxyestrone-4-S-glutathione [peroxisome] + 2-hydroxyestrone-4-S-glutathione [endoplasmic reticulum] + 2-methoxyestradiol-17beta [cytosol] + 2-methoxyestrone [cytosol] + 2-methoxyestrone [endoplasmic reticulum] + 3alpha,7alpha,12alpha,25-tetrahydroxy-5beta-cholestane-24-one [endoplasmic reticulum] + 3alpha-hydroxy-5alpha-pregnan-20-one [cytosol] + 3-monoiodo-L-thyronine [endoplasmic reticulum] + 3-O-methyldopa [cytosol] + 4-(2-amino-3-hydroxyphenyl)-4-oxobutanoic acid-O-glucoside [cytosol] + 4-(methylnitrosamino)-1-(1-oxido-3-pyridinyl)-1-butanone [cytosol] + 4,6,7-trihydroxy-1,2,3,4-tetrahydroisoquinoline [cytosol] + 4,6-dihydroxyquinoline [cytosol] + 4,8-dihydroxyquinoline [cytosol] + 4-hydroxy-17beta-estradiol-2-S-glutathione [cytosol] + 4-hydroxy-17beta-estradiol-2-S-glutathione [mitochondria] + 4-hydroxy-17beta-estradiol-2-S-glutathione [peroxisome] + 4-hydroxy-17beta-estradiol-2-S-glutathione [endoplasmic reticulum] + 4-hydroxy-2-nonenal [cytosol] + 4-hydroxyestrone-2-S-glutathione [cytosol] + 4-hydroxyestrone-2-S-glutathione [mitochondria] + 4-hydroxyestrone-2-S-glutathione [peroxisome] + 4-hydroxyestrone-2-S-glutathione [endoplasmic reticulum] + 4-methoxy-17beta-estradiol [cytosol] + 4-methoxyestrone [cytosol] + estrone-2,3-semiquinone [endoplasmic reticulum] + estrone-3,4-semiquinone [endoplasmic reticulum] + methaneselenol [cytosol] => steroids [extracellular]

11. Generic Human Biomass Reaction (biomass_Recon3D)
   0.505626 alanine [cytosol] + 0.35926 arginine [cytosol] + 0.279425 asparagine [cytosol] + 0.352607 aspartate [cytosol] + 20.7045 ATP [cytosol] + 0.020401 cholesterol [cytosol] + 0.011658 CL pool [cytosol] + 0.039036 CTP [cytosol] + 0.046571 cysteine [cytosol] + 0.013183 dATP [nucleus] + 0.009442 dCTP [nucleus] + 0.009898 dGTP [nucleus] + 0.013091 dTTP [nucleus] + 0.275194 glucose-6-phosphate [cytosol] + 0.385872 glutamate [cytosol] + 0.325996 glutamine [cytosol] + 0.538891 glycine [cytosol] + 0.036117 GTP [cytosol] + 20.6508 H2O [cytosol] + 0.126406 histidine [cytosol] + 0.286078 isoleucine [cytosol] + 0.545544 leucine [cytosol] + 0.592114 lysine [cytosol] + 0.153018 methionine [cytosol] + 0.154463 PC-LD pool [cytosol] + 0.055374 PE-LD pool [cytosol] + 0.259466 phenylalanine [cytosol] + 0.023315 PI pool [cytosol] + 0.412484 proline [cytosol] + 0.005829 PS-LD pool [cytosol] + 0.392525 serine [cytosol] + 0.017486 SM pool [cytosol] + 0.31269 threonine [cytosol] + 0.013306 tryptophan [cytosol] + 0.159671 tyrosine [cytosol] + 0.053446 UTP [cytosol] + 0.352607 valine [cytosol] + 0.002914 PG-CL pool [cytosol] => 20.6508 ADP [cytosol] + 20.6508 H+ [cytosol] + 20.6508 Pi [cytosol] + biomass [cytosol] Closed in the default model.

12. Biomass maintenance reaction without replication precursors (biomass_maintenance_Recon3D)
   0.50563 alanine + 0.35926 arginine + 0.27942 asparagine + 0.35261 aspartate + 20.7045 ATP + 0.020401 cholesterol + 0.011658 CL pool + 0.039036 CTP + 0.046571 cysteine + 0.27519 glucose-6-phosphate + 0.38587 glutamate + 0.326 glutamine + 0.53889 glycine + 0.036117 GTP + 20.6508 H2O + 0.12641 histidine + 0.28608 isoleucine + 0.54554 leucine + 0.59211 lysine + 0.15302 methionine + 0.15446 PC-LD pool + 0.055374 PE-LD pool + 0.25947 phenylalanine + 0.023315 PI pool + 0.41248 proline + 0.005829 PS-LD pool + 0.39253 serine + 0.017486 SM pool + 0.31269 threonine + 0.013306 tryptophan + 0.15967 tyrosine + 0.053446 UTP + 0.35261 valine + 0.002914 PG-CL pool => 20.6508 ADP + 20.6508 H+ + 20.6508 Pi + biomass  (cytosol) Closed in the default model.

13. Biomass maintenance reaction without replication, transcription, and translation precursors (biomass_maintenance_noTrTr_Recon3D)
   20.7045 ATP + 0.020401 cholesterol + 0.011658 CL pool + 0.27519 glucose-6-phosphate + 20.6508 H2O + 0.15446 PC-LD pool + 0.055374 PE-LD pool + 0.023315 PI pool + 0.005829 PS-LD pool + 0.017486 SM pool + 0.002914 PG-CL pool => 20.6508 ADP + 20.6508 H+ + 20.6508 Pi + biomass  (cytosol) Closed in the default model.

14. Protein pool for biomass reaction (HMR_10062)
   0.0721 glycyl-tRNA(gly) + 0.0801 L-alanyl-tRNA(ala) + 0.0512 L-arginyl-tRNA(arg) + 0.0375 L-asparaginyl-tRNA(asn) + 0.0556 L-aspartyl-tRNA(asp) + 0.0183 L-cysteinyl-tRNA(cys) + 0.0428 L-glutaminyl-tRNA(gln) + 0.0783 L-glutamyl-tRNA(glu) + 0.0228 L-histidyl-tRNA(his) + 0.0442 L-isoleucyl-tRNA(ile) + 0.0911 L-leucyl-tRNA(leu) + 0.0719 L-lysyl-tRNA(lys) + 0.0222 L-methionyl-tRNA(met) + 0.0368 L-phenylalanyl-tRNA(phe) + 0.051 L-prolyl-tRNA(pro) + 0.0661 L-seryl-tRNA(ser) + 0.0535 L-threonyl-tRNA(thr) + 0.0098 L-tryptophanyl-tRNA(trp) + 0.0281 L-tyrosyl-tRNA(tyr) + 0.0667 L-valyl-tRNA(val) => 0.0801 tRNA(ala) + 0.0512 tRNA(arg) + 0.0375 tRNA(asn) + 0.0556 tRNA(asp) + 0.0183 tRNA(cys) + 0.0428 tRNA(gln) + 0.0783 tRNA(glu) + 0.0721 tRNA(gly) + 0.0228 tRNA(his) + 0.0442 tRNA(ile) + 0.0911 tRNA(leu) + 0.0719 tRNA(lys) + 0.0222 tRNA(met) + 0.0368 tRNA(phe) + 0.051 tRNA(pro) + 0.0661 tRNA(ser) + 0.0535 tRNA(thr) + 0.0098 tRNA(trp) + 0.0281 tRNA(tyr) + 0.0667 tRNA(val) + protein pool biomass  (cytosol)

15. Generic human cell biomass reaction (biomass_human)
   45 ATP [cytosol] + 0.0267 DNA [nucleus] + 45 H2O [cytosol] + 0.1124 RNA [cytosol] + 0.4062 glycogen [cytosol] + 0.0012 cofactor pool biomass [cytosol] + 5.3375 protein pool biomass [cytosol] + 0.2212 lipid pool biomass [cytosol] + 0.4835 metabolite pool biomass [cytosol] => 45 H+ [cytosol] + 45 Pi [cytosol] + biomass [cytosol]

16. Lipid pool for biomass reaction (HMR_10063)
   0.1155 cholesterol + 0.0115 cholesterol-ester pool + 0.0205 CL pool + 0.5029 PC-LD pool + 0.1905 PE-LD pool + 0.0692 PI pool + 0.019 PS-LD pool + 0.0613 SM pool + 0.0096 PG-CL pool => lipid pool biomass  (cytosol)

17. Small metabolite pool for biomass reaction (HMR_10064)
   0.0043 (S)-dihydroorotate + 0.0014 2,3-bisphospho-D-glycerate + 0.0022 3-phospho-D-glycerate + 0.0025 3-phosphoserine + 0.0002 acetyl-CoA + 0.0033 ADP + 0.0046 AKG + 0.0404 alanine + 0.0002 AMP + 0.0015 arginine + 0.0012 asparagine + 0.0865 aspartate + 0.0271 ATP + 0.0034 citrate + 0.0234 CoA + 0.0052 CTP + 0.0005 cysteine + 0.0001 dAMP + 0.0002 dCMP + 0.0094 DHAP + 0.0088 fructose-1,6-bisphosphate + 0.0006 fructose-6-phosphate + 0.0028 fumarate + 0.0008 GAP + 0.0002 GDP + 0.0039 glucose-6-phosphate + 0.3694 glutamate + 0.0998 glutamine + 0.0215 glycine + 0.0001 GMP + 0.0179 GSH + 0.0001 GSSG + 0.0039 GTP + 0.0024 histidine + 0.0002 isocitrate + 0.0102 isoleucine + 0.0102 leucine + 0.0029 lysine + 0.0081 malate + 0.0037 methionine + 0.0029 NAD+ + 0.0004 NADH + 0.0002 NADP+ + 0.0004 NADPH + 0.0049 phenylalanine + 0.0102 phenylpyruvate + 0.0071 proline + 0.034 pyruvate + 0.0002 ribose-5-phosphate + 0.0282 serine + 0.0388 threonine + 0.001 tryptophan + 0.0054 tyrosine + 0.0008 UDP + 0.0088 UDP-glucose + 0.0006 UDP-glucuronate + 0.052 UDP-N-acetylglucosamine + 0.0102 UTP + 0.0088 valine => metabolite pool biomass  (cytosol)

18. Cofactors and vitamins pool for biomass reaction (HMR_10065)
   0.0345 11-cis-retinol [cytosol] + 0.0172 18-hydroxy-all-trans-retinoate [cytosol] + 0.0172 18-hydroxy-all-trans-retinoate [endoplasmic reticulum] + 0.0172 24-oxo-1alpha,23,25-trihydroxyvitamin D3 [cytosol] + 0.0172 24-oxo-1alpha,23,25-trihydroxyvitamin D3 [mitochondria] + 0.0172 25-hydroxyvitamin D3-26,23-lactone [cytosol] + 0.0172 25-hydroxyvitamin D3-26,23-lactone [mitochondria] + 0.0345 3-carboxy-alpha-chromanol [cytosol] + 0.0172 4-hydroxyvitamin A1 [cytosol] + 0.0172 4-hydroxyvitamin A1 [endoplasmic reticulum] + 0.0172 4-OH-13-cis-retinal [cytosol] + 0.0172 4-OH-13-cis-retinal [endoplasmic reticulum] + 0.0172 4-OH-retinal [cytosol] + 0.0172 4-OH-retinal [endoplasmic reticulum] + 0.0345 4-oxo-13-cis-retinoate [endoplasmic reticulum] + 0.0172 4-oxo-9-cis-retinal [cytosol] + 0.0172 4-oxo-9-cis-retinal [endoplasmic reticulum] + 0.0172 4-oxo-9-cis-retinoyl-beta-glucuronide [cytosol] + 0.0172 4-oxo-9-cis-retinoyl-beta-glucuronide [endoplasmic reticulum] + 0.0172 4-oxo-all-trans-retinoate [cytosol] + 0.0172 4-oxo-all-trans-retinoate [endoplasmic reticulum] + 0.0345 4-oxoretinol [cytosol] + 0.0345 5,8-epoxy-13-cis-retinoate [cytosol] + 0.0345 9-cis-retinol [cytosol] + 0.0345 biotin [cytosol] + 0.0345 cobamide-coenzyme [mitochondria] + 0.0345 FADH2 [cytosol] + 0.0345 gamma-CEHC-glucuronide [cytosol] + 0.0345 heme [mitochondria] + 0.0345 L-carnitine [cytosol] + 0.0345 lipoic acid [cytosol] + 0.0345 N-retinylidene-N-retinylethanolamine [cytosol] + 0.0345 pyridoxal-phosphate [cytosol] + 0.0345 riboflavin [cytosol] + 0.0345 tetrahydrobiopterin [cytosol] + 0.0345 THF [cytosol] + 0.0345 thiamin-PP [cytosol] + 0.0345 ubiquinol [mitochondria] => cofactor pool biomass [cytosol]